Target: Bmpr1a
Organism: Rattus norvegicus (translated from human by orthology)
Identifier: Q78EA7
Protein name: Bone morphogenetic protein receptor type-1A

Regulation collected from pathway and interaction resources:
1. A6HQI1 activates Bmpr1a [BioGRID, CellCall, CellTalkDB, Cui2007, DIP, DLRP, EMBRACE, Fantom5, Guide2Pharma, HINT, HPMR, HPRD, InnateDB, IntAct, KEGG, Lit-BM-17, Ramilowski2015, SIGNOR, SPIKE, UniProt, Wang, connectomeDB2020, iTALK; PMID 10692589, 10881198, 11263668, 12700180, 15064755, 15621726, 10880444, 16672363, 25938661, 10712517, 17295905, 17483092, 18070108, 18160401, 18937504, 19804412, 20860622, 21054789, 26330344, 17145710]
2. Bmp4 activates Bmpr1a [CellCall, CellTalkDB, Cui2007, DLRP, EMBRACE, Fantom5, Guide2Pharma, HINT, HPMR, HPRD, IntAct, KEGG, Lit-BM-17, Ramilowski2015, SIGNOR, SPIKE, UniProt, Wang, connectomeDB2020, iTALK; PMID 11241215, 7644468, 8006002, 8702914, 20860622, 21054789, 28126904, 26330344, 16189514]
3. A6KI71 activates Bmpr1a [CellCall, CellTalkDB, EMBRACE, Fantom5, HINT, HPRD, IntAct, Lit-BM-17, Ramilowski2015, UniProt, Wang, connectomeDB2020, iTALK; PMID 11282024, 9525338, 16127465, 19229295, 21543859, 26385096, 95]
4. A6KKY0 activates Bmpr1a [CellCall, CellTalkDB, Cui2007, DLRP, EMBRACE, Fantom5, Guide2Pharma, HINT, HPMR, HPRD, Ramilowski2015, SPIKE, UniProt, Wang, connectomeDB2020, iTALK; PMID 12297674, 7791754, 8605097, 18070108, 8006002, 16189514]
5. Bmp6 (Bone morphogenetic protein 6) activates Bmpr1a [CellCall, CellTalkDB, DLRP, EMBRACE, Fantom5, Guide2Pharma, HINT, HPMR, HPRD, Ramilowski2015, UniProt, Wang, connectomeDB2020, iTALK; PMID 10504300, 11401330, 12297674, 18070108]
6. Gdf6 (Growth/differentiation factor 6) activates Bmpr1a [CellCall, CellTalkDB, EMBRACE, Fantom5, HPMR, HPRD, Ramilowski2015, SIGNOR, UniProt, Wang, connectomeDB2020, iTALK; PMID 160490149525338, 16049014, 9525338, 95]
7. A6IS27 activates Bmpr1a [CellCall, CellTalkDB, DLRP, Guide2Pharma, SignaLink3, UniProt, connectomeDB2020, iTALK; PMID 10504300, 23331499, 28465413]
8. Acvr2b activates Bmpr1a [InnateDB, SignaLink3; PMID 17295905, 16446785, 23331499]
9. Bmpr2 activates Bmpr1a [Cui2007, DIP, HPRD, KEGG, MPPI, SIGNOR, Wang; PMID 10712517, 18756288, 7791754]
10. Gdf9 activates Bmpr1a [CellTalkDB, Cellinker, EMBRACE, Fantom5, Guide2Pharma, HINT, HPRD, Ramilowski2015, connectomeDB2020, iTALK; PMID 10712517, 12135884, 11]
11. A6HI02 inhibits Bmpr1a [SIGNOR; PMID 12478285, 22298955]
12. A6I1F0 activates Bmpr1a [CellCall, CellTalkDB, Cui2007, DLRP, EMBRACE, Fantom5, Guide2Pharma, HPRD, Ramilowski2015, SPIKE, UniProt, Wang, iTALK; PMID 11580864, 16189514]
13. Bambi (BMP and activin membrane-bound inhibitor homolog) activates (majority of sources) or inhibits Bmpr1a [KEGG, SignaLink3; PMID 10519551, 23331499]
14. Ctdnep1 activates Bmpr1a [DEPOD, SIGNOR, SignaLink3; PMID 17141153, 23331499]
15. Smad6 activates Bmpr1a [SignaLink3; PMID 10564272, 23331499]
16. Smad7 activates Bmpr1a [SignaLink3; PMID 10564272, 23331499]
17. Smurf1 inhibits Bmpr1a [SIGNOR; PMID 17317136, 22298955]
18. A0A0U1RS23 activates Bmpr1a [Guide2Pharma, connectomeDB2020; PMID 28955827]
19. A0A8I5Y0P5 inhibits Bmpr1a [SIGNOR; PMID 22298955]
20. A6HTK6 acts on Bmpr1a [CellTalkDB; PMID 15621726]
21. Axin1 inhibits Bmpr1a [SIGNOR; PMID 22298955]
22. Bmp10 (Bone morphogenetic protein 10) activates Bmpr1a [CellTalkDB, Cui2007, DLRP, EMBRACE, Fantom5, Guide2Pharma, HPMR, Ramilowski2015, SIGNOR, UniProt, Wang, connectomeDB2020, iTALK; PMID 16049014]
23. Bmp15 acts on Bmpr1a [CellTalkDB, DLRP, Ramilowski2015, UniProt, connectomeDB2020, iTALK; PMID 2419820]
24. Bmp3 acts on Bmpr1a [CellTalkDB, DLRP, iTALK; PMID 26511181]
25. F1MAE8 activates Bmpr1a [CellCall, CellTalkDB, Fantom5, Guide2Pharma, HPMR, KEGG, Ramilowski2015, Wang, connectomeDB2020, iTALK; PMID 16049014]
26. Gdf11 (Growth/differentiation factor 11) acts on Bmpr1a [CellTalkDB, UniProt; PMID 32196115]
27. Signalling regulators without a cited paper, each activates Bmpr1a: A6KFT6, Amh, Gdf10, Gdf3 [Guide2Pharma]; Inhbb, Smad2 [KEGG]
28. A0A0G2JSI8 regulates transcription of Bmpr1a [HTRIdb; PMID 20610535]
29. Phosphorylation at Tyr453 by Abl1 [PhosphoSite]
30. Phosphorylation at Tyr457 by Abl1 [PhosphoSite]
31. Phosphorylation at Tyr458 by Abl1 [PhosphoSite]
32. Phosphorylation at Tyr467 by Abl1 [PhosphoSite]
33. Binding partners, no direction known: Acvr1 [HINT, Lit-BM-17; PMID 18436533, 33961781, 26186194]; Bmpr1a [DIP, HINT, HPRD, Lit-BM-17, MPPI; PMID 10712517, 16672363, 18436533]; Rgmb [BioGRID, KEGG, Wang; PMID 15671031]